Ligand: SPP1
Organism: Canis lupus familiaris

Receptors in cell-cell communication lists:
CD44 (CD44 antigen (Fragment)): listed by ConnectomeDB2025; inferred from the human pair; PMID 10657301, 11825898, 12377945, 39095854
ITGA4: listed by ConnectomeDB2025; inferred from the human pair; PMID 19417209
ITGA5: listed by ConnectomeDB2025; inferred from the human pair; PMID 39721032
ITGA8: listed by ConnectomeDB2025; inferred from the human pair; PMID 35414038
ITGA9: listed by ConnectomeDB2025; inferred from the human pair; PMID 10593924, 16005200, 19417209
ITGAV: listed by ConnectomeDB2025; inferred from the human pair; PMID 10835423, 16005200, 7592829
ITGB1: listed by ConnectomeDB2025; inferred from the human pair; PMID 16005200, 19417209, 35414038, 39721032, 7592829
ITGB3: listed by ConnectomeDB2025; inferred from the human pair; PMID 16005200, 7592829
ITGB5: listed by ConnectomeDB2025; inferred from the human pair; PMID 16005200, 7592829
ITGB6: listed by ConnectomeDB2025; inferred from the human pair; PMID 16005200